Pyrimidine salvage in Roseinatronobacter S2

Genome GCF_029581395.1 (Alphaproteobacteria); 7 of 11 orthologous groups present.

- Cdd, Cytidine deaminase (COG0295; EC 3.5.4.5): P8S53_RS07360 (WP_277806493.1, 130 aa)
  (1) cytidine + H2O + H(+) = uridine + NH4(+). (2) 2'-deoxycytidine + H2O + H(+) = 2'-deoxyuridine + NH4(+)
- SsnA, Cytosine deaminase (COG0402; EC 3.5.4.1): P8S53_RS02925 (WP_277805670.1, 459 aa), P8S53_RS15665 (WP_277804911.1, 429 aa)
  cytosine + H2O + H(+) = uracil + NH4(+)
- Upp, Uracil phosphoribosyltransferase (COG0035; EC 2.4.2.9): P8S53_RS07375 (WP_277806496.1, 211 aa)
  UMP + diphosphate = 5-phospho-alpha-D-ribose 1-diphosphate + uracil
- DeoA, Thymidine phosphorylase (COG0213; EC 2.4.2.4): P8S53_RS15165 (WP_277804812.1, 435 aa)
  thymidine + phosphate = 2-deoxy-alpha-D-ribose 1-phosphate + thymine
- NrdB, Ribonucleotide reductase beta subunit (COG0208; EC 1.17.4.1): P8S53_RS05055 (WP_277806068.1, 324 aa)
  a 2'-deoxyribonucleoside 5'-diphosphate + [thioredoxin]-disulfide + H2O = a ribonucleoside 5'-diphosphate + [thioredoxin]-dithiol
- NrdA, Ribonucleotide reductase alpha subunit (COG0209; EC 1.17.4.1): P8S53_RS00330 (WP_277805178.1, 1215 aa), P8S53_RS05060 (WP_277806069.1, 846 aa), P8S53_RS13415 (WP_277804473.1, 754 aa)
  a 2'-deoxyribonucleoside 5'-diphosphate + [thioredoxin]-disulfide + H2O = a ribonucleoside 5'-diphosphate + [thioredoxin]-dithiol
- URH1, Pyrimidine-specific ribonucleoside hydrolase (COG1957; EC 3.2.2.8): P8S53_RS16585 (WP_277805085.1, 298 aa)
  a pyrimidine ribonucleoside + H2O = a pyrimidine nucleobase + D-ribose
Not found in this genome: PyrR (COG2065), Udk (COG0572), Tdk (COG1435), Udp (COG2820)
